# Amino acid metabolism > biosynthesis > shikimate family > phenylalanine and tyrosine > arogenate dehydratase (ADT)

Organism: Prasinoderma coloniale
Source: MapMan bin assignment (PLAZA 5.0)

Genes assigned to this bin (1):
- PRCOL_00001023

Identifier: 4.1.5.2.4
Parent bin: Amino acid metabolism > biosynthesis > shikimate family > phenylalanine and tyrosine
